Gluconeogenesis in Chitinimonas arctica

Class: Carbohydrate biosynthesis. Proteins placed by automatic annotation (unreviewed entries).

Member: phosphoenolpyruvate carboxykinase (GTP) (EC 4.1.1.32). Genes: pckG (FNU76_07600, A0A516SDJ8)
  oxaloacetate + GTP = phosphoenolpyruvate + GDP + CO2 [RHEA:10388]
Member: pyruvate, water dikinase (EC 2.7.9.2). Genes: ppsA (FNU76_01345, A0A516SAD1)
  pyruvate + ATP + H2O = phosphoenolpyruvate + AMP + phosphate + 2 H(+) [RHEA:11364]
Member: glucose-6-phosphate isomerase (EC 5.3.1.9). Genes: pgi (FNU76_23405, A0A516SLL7)
  alpha-D-glucose 6-phosphate = beta-D-fructose 6-phosphate [RHEA:11816]
Member: triose-phosphate isomerase (EC 5.3.1.1). Genes: tpiA (FNU76_02970, A0A516SB74)
  D-glyceraldehyde 3-phosphate = dihydroxyacetone phosphate [RHEA:18585]
